Oxidative phosphorylation in Alternaria alternata

Class: Energy metabolism. Proteins placed by automatic annotation (unreviewed entries).

Other members. Genes: CC77DRAFT_940274 (A0A177DFZ7), CC77DRAFT_1058698 (A0A177DT70), CC77DRAFT_1018465 (A0A177DTV4), CC77DRAFT_977938 (A0A177E1B0)
